L-glutamate degradation I

Organism: Zea mays CML69
Source: MaizeGDB_E2P2_CML69 E2P2 pathway table (computationally predicted pathway/genome database)

Reactions in order:
1. L-glutamate + H2O + NAD+ => 2-oxoglutarate + ammonium + NADH + H+ (EC 1.4.1.2; GLUTAMATE-DEHYDROGENASE-RXN)
   enzyme: glutamate dehydrogenase, encoded by Zm00020ab061040

Genes (1): Zm00020ab061040

Identifier: GLUTAMATE-DEG1-PWY
Synonyms: GDH shunt
Pathway class: L-glutamate Degradation
Evidence in the reference record: computational

Summary (from the reference record of this pathway):
Plants have evolved to capture available carbon and nitrogen and to maintain the balance of the two to meet different needs of cells for carbon and nitrogen compounds. The ammonia assimilation cycle, involving glutamine synthetase and glutamate synthase, and the glutamate dehydrogenase shunt (GDH shunt) play important roles in the maintenance of carbon and nitrogen balance. The former stores extra nitrogen in the form of glutamate, the latter returns carbons in the amino acid back to carbon metabolism. Under severe carbon shortage conditions, glutamate is converted to 2-oxoglutarate via the GDH shunt. 2-oxoglutarate then enters the TCA cycle and carbon metabolism. Plants lacking the capability of operating the GDH shunt, such as the glutamate dehydrogenase null mutants, have inhibited growth, especially under stress when carbon metabolism is in intense demand[PMID 8643469]. The GDH shunt is also thought to provide a means in maintaining the internal glutamate concentration which was shown remarkably constant in Arabidopsis leaves. The only enzyme involved in the GDH shunt, glutamate dehydrogenase, is NADH-dependent and is located in the mitochondria.
